L-proline biosynthesis in Motilibacter peucedani

Class: Amino-acid biosynthesis. Proteins placed by automatic annotation (unreviewed entries).

Sub-pathway: L-glutamate 5-semialdehyde from L-glutamate
Step 1 of 2: glutamate 5-kinase (EC 2.7.2.11). Genes: proB (CLV35_2342, A0A420XNS5)
  L-glutamate + ATP = L-glutamyl 5-phosphate + ADP [RHEA:14877]
Step 2 of 2: glutamate-5-semialdehyde dehydrogenase (EC 1.2.1.41). Genes: proA (CLV35_2345, A0A420XNV5)
  L-glutamate 5-semialdehyde + phosphate + NADP(+) = L-glutamyl 5-phosphate + NADPH + H(+) [RHEA:19541]

Sub-pathway: L-proline from L-glutamate 5-semialdehyde
Step 1 of 1: pyrroline-5-carboxylate reductase (EC 1.5.1.2). Genes: proC (CLV35_1690, A0A420XPM3)
  L-proline + NAD(+) = (S)-1-pyrroline-5-carboxylate + NADH + 2 H(+) [RHEA:14105]
  L-proline + NADP(+) = (S)-1-pyrroline-5-carboxylate + NADPH + 2 H(+) [RHEA:14109]
